tRNA modification in Microcystis aeruginosa NIES-843

Genome GCF_000010625.1 (Cyanobacteriota); 42 of 67 orthologous groups present.

- DusA, tRNA-dihydrouridine synthase (COG0042; EC 1.3.1.91): MAE_RS12235 (WP_041804723.1, 331 aa)
  (1) 5,6-dihydrouridine(20) in tRNA + NADP(+) = uridine(20) in tRNA + NADPH + H(+). (2) 5,6-dihydrouridine(20) in tRNA + NAD(+) = uridine(20) in tRNA + NADH + H(+)
- MiaA, tRNA A37 N6-isopentenylltransferase MiaA (COG0324; EC 2.5.1.75): MAE_RS01755 (WP_012264058.1, 315 aa)
  adenosine(37) in tRNA + dimethylallyl diphosphate = N(6)-dimethylallyladenosine(37) in tRNA + diphosphate
- MiaB, tRNA A37 methylthiotransferase MiaB (COG0621; EC 2.8.4.3): MAE_RS12640 (WP_012265912.1, 437 aa), MAE_RS20830 (WP_002759326.1, 446 aa)
  N(6)-dimethylallyladenosine(37) in tRNA + (sulfur carrier)-SH + AH2 + 2 S-adenosyl-L-methionine = 2-methylsulfanyl-N(6)-dimethylallyladenosine(37) in tRNA + (sulfur carrier)-H + 5'-deoxyadenosine + L-methionine + A + S-adenosyl-L-homocysteine + 2 H(+)
- MiaE, tRNA isopentenyl-2-thiomethyl-A37 hydroxylase MiaE (COG4445): MAE_RS21240 (WP_012267369.1, 194 aa)
- TsaB, tRNA A37 threonylcarbamoyladenosine modification protein TsaB (COG1214): MAE_RS14650 (WP_012266297.1, 200 aa)
- TsaC, tRNA A37 threonylcarbamoyladenosine synthetase subunit TsaC/SUA5/YrdC (COG0009; EC 2.7.7.87): MAE_RS03950 (WP_012264415.1, 195 aa), MAE_RS05050 (WP_004163397.1, 213 aa)
  L-threonine + hydrogencarbonate + ATP = L-threonylcarbamoyladenylate + diphosphate + H2O
- TsaD, tRNA A37 threonylcarbamoyltransferase TsaD (COG0533; EC 2.3.1.234): MAE_RS12275 (WP_002798926.1, 344 aa)
  L-threonylcarbamoyladenylate + adenosine(37) in tRNA = N(6)-L-threonylcarbamoyladenosine(37) in tRNA + AMP + H(+)
- TsaE, tRNA A37 threonylcarbamoyladenosine biosynthesis protein TsaE (COG0802): MAE_RS04315 (WP_012264480.1, 156 aa)
- Bud32, tRNA A37 threonylcarbamoyltransferase component Bud32 (COG3642): MAE_RS34710 (WP_070108814.1, 71 aa)
- TrmB, tRNA G46 N7-methylase TrmB (COG0220; EC 2.1.1.33): MAE_RS20090 (WP_012267192.1, 211 aa)
  guanosine(46) in tRNA + S-adenosyl-L-methionine = N(7)-methylguanosine(46) in tRNA + S-adenosyl-L-homocysteine
- TrmD, tRNA G37 N-methylase TrmD (COG0336; EC 2.1.1.228): MAE_RS11970 (WP_002798887.1, 231 aa)
  guanosine(37) in tRNA + S-adenosyl-L-methionine = N(1)-methylguanosine(37) in tRNA + S-adenosyl-L-homocysteine + H(+)
- MnmA, tRNA U34 2-thiouridine synthase MnmA/TrmU, contains the PP-loop ATPase domain (COG0482; EC 2.8.1.13): MAE_RS21015 (WP_012267330.1, 352 aa)
  S-sulfanyl-L-cysteinyl-[protein] + uridine(34) in tRNA + AH2 + ATP = 2-thiouridine(34) in tRNA + L-cysteinyl-[protein] + A + AMP + diphosphate + H(+)
- MnmC, tRNA U34 5-methylaminomethyl-2-thiouridine-forming methyltransferase MnmC (COG4121; EC 2.1.1.61): MAE_RS23450 (WP_041804328.1, 298 aa)
  5-aminomethyl-2-thiouridine(34) in tRNA + S-adenosyl-L-methionine = 5-methylaminomethyl-2-thiouridine(34) in tRNA + S-adenosyl-L-homocysteine + H(+)
- MnmE, tRNA U34 5-carboxymethylaminomethyl modifying GTPase MnmE/TrmE (COG0486): MAE_RS21160 (WP_012267353.1, 457 aa)
- MnmG, tRNA U34 5-carboxymethylaminomethyl modifying enzyme MnmG/GidA (COG0445): MAE_RS23900 (WP_012267812.1, 635 aa)
- PcnB, tRNA nucleotidyltransferase/poly(A) polymerase (COG0617; EC 2.7.7.72): MAE_RS13930 (WP_012266161.1, 898 aa), MAE_RS22240 (WP_012267537.1, 405 aa)
  a tRNA precursor + 2 CTP + ATP = a tRNA with a 3' CCA end + 3 diphosphate
- QueA, S-adenosylmethionine:tRNA-ribosyltransferase-isomerase (queuine synthetase) (COG0809; EC 2.4.99.17): MAE_RS25735 (WP_002796538.1, 365 aa)
  7-aminomethyl-7-carbaguanosine(34) in tRNA + S-adenosyl-L-methionine = epoxyqueuosine(34) in tRNA + adenine + L-methionine + 2 H(+)
- QueC, 7-cyano-7-deazaguanine synthase (queuosine biosynthesis) (COG0603; EC 6.3.4.20): MAE_RS11300 (WP_002799117.1, 230 aa)
  7-carboxy-7-carbaguanine + NH4(+) + 2 ATP = 7-cyano-7-carbaguanine + 2 AMP + 2 diphosphate + 2 H(+)
- QueD, 6-pyruvoyl-tetrahydropterin synthase (COG0720; EC 4.1.2.50): MAE_RS05350 (WP_041803839.1, 288 aa)
  7,8-dihydroneopterin 3'-triphosphate + H2O = 6-carboxy-5,6,7,8-tetrahydropterin + triphosphate + acetaldehyde + 2 H(+)
- QueE, 7-carboxy-7-deazaguanine synthase NrdG/QueE (COG0602; EC:4.3.99.3): MAE_RS06000 (WP_012264779.1, 206 aa), MAE_RS11285 (WP_002799113.1, 205 aa)
  6-carboxy-5,6,7,8-tetrahydropterin + H(+) = 7-carboxy-7-carbaguanine + NH4(+)
- QueFC, NADPH-dependent 7-cyano-7-deazaguanine reductase QueF, C-terminal domain (COG0780; EC 1.7.1.13): MAE_RS16550 (WP_002740916.1, 131 aa)
  7-aminomethyl-7-carbaguanine + 2 NADP(+) = 7-cyano-7-carbaguanine + 2 NADPH + 3 H(+)
- QueG, Epoxyqueuosine reductase QueG (queuosine biosynthesis) (COG1600; EC 1.17.99.6): MAE_RS21905 (WP_012267484.1, 315 aa)
  epoxyqueuosine(34) in tRNA + AH2 = queuosine(34) in tRNA + A + H2O
- Gcd14, tRNA A58 N-methylase Trm61 (COG2519; EC 2.1.1.220): MAE_RS00995 (WP_012263930.1, 572 aa)
  adenosine(58) in tRNA + S-adenosyl-L-methionine = N(1)-methyladenosine(58) in tRNA + S-adenosyl-L-homocysteine + H(+)
- SpoU, tRNA G18 (ribose-2'-O)-methylase SpoU (COG0566; EC 2.1.1.34): MAE_RS12395 (WP_012265871.1, 288 aa), MAE_RS27215 (WP_012268336.1, 268 aa)
  guanosine(18) in tRNA + S-adenosyl-L-methionine = 2'-O-methylguanosine(18) in tRNA + S-adenosyl-L-homocysteine + H(+)
- TadA, tRNA(Arg) A34 adenosine deaminase TadA (COG0590; EC 3.5.4.33): MAE_RS25435 (WP_012268032.1, 162 aa)
  adenosine(34) in tRNA + H2O + H(+) = inosine(34) in tRNA + NH4(+)
- RluF, tRNA(Tyr)-35 pseudouridylate synthase RluF (COG1187): MAE_RS07665 (WP_002751273.1, 194 aa), MAE_RS16175 (WP_012266544.1, 248 aa)
- Tgt, Queuine/archaeosine tRNA-ribosyltransferase (COG0343; EC 2.4.2.29): MAE_RS05250 (WP_004163377.1, 374 aa)
  7-aminomethyl-7-carbaguanine + guanosine(34) in tRNA = 7-aminomethyl-7-carbaguanosine(34) in tRNA + guanine
- TilS, tRNA(Ile)-lysidine synthase TilS/MesJ or tRNA-C32 2-thiocytidine synthase TtcA (COG0037; EC 6.3.4.19;EC 2.8.1.-): MAE_RS02965 (WP_004163106.1, 324 aa)
  cytidine(34) in tRNA(Ile2) + L-lysine + ATP = lysidine(34) in tRNA(Ile2) + AMP + diphosphate + H(+)
- Trm4, tRNA-C34 or C48 C5-methylase Trm4/Trm9 (COG0144; EC:2.1.1.229;EC 2.1.1.-): MAE_RS22745 (WP_012267617.1, 450 aa)
  5-(carboxymethyl)uridine(34) in tRNA + S-adenosyl-L-methionine = 5-(2-methoxy-2-oxoethyl)uridine(34) in tRNA + S-adenosyl-L-homocysteine
- TrmA, tRNA/tmRNA/rRNA uracil-C5-methylase, TrmA/RlmC/RlmD family (COG2265; EC 2.1.1.35;EC 2.1.1.189;EC 2.1.1.190): MAE_RS15445 (WP_012266419.1, 455 aa)
  uridine(54) in tRNA + S-adenosyl-L-methionine = 5-methyluridine(54) in tRNA + S-adenosyl-L-homocysteine + H(+); uridine(747) in 23S rRNA + S-adenosyl-L-methionine = 5-methyluridine(747) in 23S rRNA + S-adenosyl-L-homocysteine + H(+); uridine(1939) in 23S rRNA + S-adenosyl-L-methionine = 5-methyluridine(1939) in 23S rRNA + S-adenosyl-L-homocysteine + H(+)
- TrmFO, Folate-dependent tRNA-U54 methylase TrmFO/GidA (COG1206; EC 2.1.1.74): MAE_RS09420 (WP_012265370.1, 445 aa)
  (1) uridine(54) in tRNA + (6R)-5,10-methylene-5,6,7,8-tetrahydrofolate + NADH + H(+) = 5-methyluridine(54) in tRNA + (6S)-5,6,7,8-tetrahydrofolate + NAD(+). (2) uridine(54) in tRNA + (6R)-5,10-methylene-5,6,7,8-tetrahydrofolate + NADPH + H(+) = 5-methyluridine(54) in tRNA + (6S)-5,6,7,8-tetrahydrofolate + NADP(+)
- TrmJ, tRNA-C32,U32 (ribose-2'-O)-methylase TrmJ or a related methyltransferase (COG0565; EC 2.1.1.200): MAE_RS08170 (WP_002798295.1, 266 aa)
  (1) cytidine(32) in tRNA + S-adenosyl-L-methionine = 2'-O-methylcytidine(32) in tRNA + S-adenosyl-L-homocysteine + H(+). (2) uridine(32) in tRNA + S-adenosyl-L-methionine = 2'-O-methyluridine(32) in tRNA + S-adenosyl-L-homocysteine + H(+)
- Dcm, tRNA-C38 C5-methylase DNMT2/TRDMT1 (COG0270; EC 2.1.1.204): MAE_RS00320 (WP_012263833.1, 261 aa), MAE_RS02055 (WP_012264102.1, 387 aa), MAE_RS07545 (WP_012265047.1, 420 aa), MAE_RS12570 (WP_012265898.1, 412 aa), MAE_RS14560 (WP_012266274.1, 431 aa), MAE_RS14955 (WP_012266342.1, 346 aa), MAE_RS21615 (WP_002795832.1, 330 aa), MAE_RS23375 (WP_012267723.1, 347 aa), MAE_RS25620 (WP_012268063.1, 464 aa), MAE_RS26100 (WP_012268154.1, 189 aa), MAE_RS26640 (WP_004162974.1, 338 aa), MAE_RS29580 (WP_080506977.1, 84 aa)
  cytidine(38) in tRNA + S-adenosyl-L-methionine = 5-methylcytidine(38) in tRNA + S-adenosyl-L-homocysteine + H(+)
- CmoB, tRNA-U34 carboxymethyltransferase CmoB (COG0500; EC 2.5.1.-): MAE_RS24675 (WP_012267928.1, 204 aa)
- CmoM, tRNA-U34 5-carboxymethoxyuridine methylase CmoM (COG2227; EC:2.1.1.-): MAE_RS04255 (WP_012264474.1, 251 aa), MAE_RS05840 (WP_012264752.1, 576 aa), MAE_RS14160 (WP_012266202.1, 293 aa), MAE_RS17165 (WP_012266699.1, 396 aa), MAE_RS18185 (WP_012266876.1, 324 aa), MAE_RS24095 (WP_002758172.1, 230 aa), MAE_RS25960 (WP_004158845.1, 205 aa), MAE_RS25970 (WP_004158847.1, 210 aa)
- TapT, tRNA-U47 aminocarboxypropyltransferase TapT (COG1187; EC:2.5.1.25): MAE_RS07665 (WP_002751273.1, 194 aa), MAE_RS16175 (WP_012266544.1, 248 aa)
  a uridine in tRNA + S-adenosyl-L-methionine = a 3-[(3S)-3-amino-3-carboxypropyl]uridine in tRNA + S-methyl-5'-thioadenosine + H(+)
- TrmL, tRNA(Leu) C34 or U34 (ribose-2'-O)-methylase TrmL, contains SPOUT domain (COG0219; EC 2.1.1.207): MAE_RS23390 (WP_012267724.1, 157 aa)
  (1) cytidine(34) in tRNA + S-adenosyl-L-methionine = 2'-O-methylcytidine(34) in tRNA + S-adenosyl-L-homocysteine + H(+). (2) 5-carboxymethylaminomethyluridine(34) in tRNA(Leu) + S-adenosyl-L-methionine = 5-carboxymethylaminomethyl-2'-O-methyluridine(34) in tRNA(Leu) + S-adenosyl-L-homocysteine + H(+)
- TrmR, tRNA 5-hydroxyU34 O-methylase TrmR/YrrM (COG4122; EC 2.1.1.-): MAE_RS05810 (WP_012264745.1, 505 aa), MAE_RS17870 (WP_002795753.1, 220 aa)
- Trm14, tRNA-G6 N2-methylase Trm14 (COG0116; EC 2.1.1.256): MAE_RS04190 (WP_012264465.1, 375 aa)
  guanosine(6) in tRNA + S-adenosyl-L-methionine = N(2)-methylguanosine(6) in tRNA + S-adenosyl-L-homocysteine + H(+)
- TruA, tRNA-U38,U39,U40 pseudouridine synthase TruA (COG0101; EC 5.4.99.12): MAE_RS22830 (WP_012267630.1, 276 aa)
  uridine(38/39/40) in tRNA = pseudouridine(38/39/40) in tRNA
- TruB, tRNA-U55 pseudouridine synthase TruB (COG0130; EC 5.4.99.25): MAE_RS12280 (WP_002798927.1, 293 aa)
  uridine(55) in tRNA = pseudouridine(55) in tRNA
- Tyw1, Wyosine [tRNA(Phe)-imidazoG37] synthetase (COG0731; EC 4.1.3.44): MAE_RS09295 (WP_002736791.1, 268 aa)
  N(1)-methylguanosine(37) in tRNA(Phe) + pyruvate + S-adenosyl-L-methionine = 4-demethylwyosine(37) in tRNA(Phe) + 5'-deoxyadenosine + L-methionine + CO2 + H2O
Not found in this genome: TcdA (COG1179), Pcc1 (COG2892), Trm11 (COG1041), CCA1 (COG1746), Cgi121 (COG1617), Pus10 (COG1258), SEN2 (COG1676), SelU (COG2603), Tan1 (COG1818), Thg1 (COG4021), TiaS (COG1571), TmcA (COG1444), TmcAL (COG1323), Trl1 (COG5324), Trm5 (COG2520), Trm7 (COG0293), TrmK (COG2384), TrmN6 (COG4123), TrmO (COG1720), TrmY (COG1901), Trm1 (COG1867), Trm10 (COG2419), TruD (COG0585), Tyw3 (COG1590),  (COG2117)
